# Cell cycle organisation > mitosis and meiosis > sister chromatid separation > spindle assembly checkpoint machinery > checkpoint protein (MAD1)

Organism: Calamus simplicifolius
Source: MapMan bin assignment (PLAZA 5.0)

Genes assigned to this bin (1):
- CALSI_Maker00048318

Identifier: 13.3.4.5.3
Parent bin: Cell cycle organisation > mitosis and meiosis > sister chromatid separation > spindle assembly checkpoint machinery
